A KEGG organism pathway
Organism: Xenia sp. Carnegie-2017 (soft corals) (Eukaryotes > Animals > other Eumetazoa > Cnidarians)
Derived from the reference map by orthology, which does not show that the pathway is active here.
Only part of this genome's gene assignments is listed here.

## Interactions and regulation (reference wiring, genes placed by orthology)
- 124453161 [TGFBR1] phosphorylates 124450741 [SMAD3].
- The complex of 124442483 [SH3KBP1] + 124457114 [SH3GL]/124438514 [SH3GLB1] + 124445962 [CBL] binds 124445248 [FGFR2] group (124445248 [FGFR2], 124445863 [FGFR2], 124446522 [FGFR2], 124443506 [FGFR3], 124444412 [FGFR3], 124444763 [FGFR3], 124444765 [FGFR3], 124444944 [FGFR3], 124453013 [FGFR3], 124453073 [FGFR3]).
- The complex of 124447872 [EPN] + 124444377 [EPS15] binds 124445248 [FGFR2] group.
- 124445962 [CBL] group (124445962 [CBL], 124433525 [NEDD4], 124434071 [TRAF6], 124448725 [TRAF6], 124449673 [TRAF6], 124449678 [TRAF6], 124453815 [TRAF6], 124458537 [TRAF6], 124436367 [WWP1]) ubiquitinates 124445248 [FGFR2] group.
- The complex of 124434319 [ADRBK]/124444838 [GRK4_5_6] + 124446575 [ARRB] phosphorylates 124441652 [CCR5].
- 124453617 [EHD3] binds 124434168 [RBSN]/124446880 [RBSN].
- 124446977 [VPS45] binds 124434168 [RBSN]/124446880 [RBSN].
- 124441968 [CHMP5] binds 124437849 [VPS4].
- 124437849 [VPS4] binds 124442485 [VTA1].
- 124443659 [CHMP7] binds 124437520 [CHMP4A_B].
- 124437520 [CHMP4A_B] binds 124439704 [PDCD6IP].
- 124436439 [CHMP1]/124442486 [CHMP1] binds the complex of 124437849 [VPS4] + 124442485 [VTA1] and 124452816 [CHMP2A]/124442646 [CHMP2B].
- 124449314 [HGS] binds 124435154 [STAM]/124455207 [STAM]/124459643 [STAM].

## Genes
- 124450819: phosphatidylinositol 4-phosphate 5-kinase type-1 alpha-like isoform X1 [K00889; EC 2.7.1.68]
- 124434319: beta-adrenergic-receptor kinase [K00910; EC 2.7.11.15]
- 124438760: phospholipase D1-like [K01115; EC 3.1.4.4]
- 124438803: phospholipase D1-like [K01115; EC 3.1.4.4]
- 124438811: phospholipase D1-like [K01115; EC 3.1.4.4]
- 124442957: phospholipase D1-like [K01115; EC 3.1.4.4]
- 124438877: LOW QUALITY PROTEIN: dynamin-1-like [K01528; EC 3.6.5.5]
- 124434071: TNF receptor-associated factor 6-like [K03175; EC 2.3.2.27]
- 124448725: TNF receptor-associated factor 6-like [K03175; EC 2.3.2.27]
- 124449673: TNF receptor-associated factor 6-like [K03175; EC 2.3.2.27]
- 124449678: TNF receptor-associated factor 6-like isoform X1 [K03175; EC 2.3.2.27]
- 124453815: TNF receptor-associated factor 6-like [K03175; EC 2.3.2.27]
- 124458537: TNF receptor-associated factor 6-like isoform X1 [K03175; EC 2.3.2.27]
- 124449825: heat shock cognate 71 kDa protein-like [K03283]
- 124449826: heat shock cognate 71 kDa protein-like [K03283]
- 124452687: LOW QUALITY PROTEIN: heat shock cognate 71 kDa protein-like [K03283]
- 124452703: heat shock cognate 71 kDa protein-like [K03283]
- 124441652: cholecystokinin receptor-like [K04180]
- 124440768: partitioning defective protein 3 [K04237]
- 124441987: cell division control protein 42 homolog [K04393]
- 124444491: cell division control protein 42 homolog [K04393]
- 124446575: beta-arrestin-1-like [K04439]
- 124433980: ras-like GTP-binding protein Rho1 [K04513]
- 124434353: ras-like GTP-binding protein Rho1 [K04513]
- 124434392: ras-like GTP-binding protein Rho1 [K04513]
- 124434569: ras-like GTP-binding protein rhoA [K04513]
- 124435447: ras-like GTP-binding protein RHO [K04513]
- 124435461: GTP-binding protein rhoA-like [K04513]
- 124435526: ras-like GTP-binding protein Rho1 [K04513]
- 124435528: ras-like GTP-binding protein RHO [K04513]
- 124438586: clathrin light chain A-like [K04644]
- 124434305: clathrin heavy chain 1-like [K04646]
- 124453161: TGF-beta receptor type-1 [K04674; EC 2.7.11.30]
- 124447134: zinc finger FYVE domain-containing protein 16-like isoform X1 [K04679]
- 124435154: signal transducing adapter molecule 1-like [K04705]
- 124455207: signal transducing adapter molecule 1-like isoform X1 [K04705]
- 124459643: signal transducing adapter molecule 1-like [K04705]
- 124445962: E3 ubiquitin-protein ligase CBL-B-B-like [K04707; EC 2.3.2.27]
- 124445248: LOW QUALITY PROTEIN: fibroblast growth factor receptor 2-like [K05093; EC 2.7.10.1]
- 124445863: fibroblast growth factor receptor 2-like isoform X1 [K05093; EC 2.7.10.1]
- 124446522: fibroblast growth factor receptor 2-like [K05093; EC 2.7.10.1]
- 124443506: fibroblast growth factor receptor 4-like [K05094; EC 2.7.10.1]
- 124444412: fibroblast growth factor receptor 4-like isoform X1 [K05094; EC 2.7.10.1]
- 124444763: fibroblast growth factor receptor 2-like [K05094; EC 2.7.10.1]
- 124444765: fibroblast growth factor receptor 2-like [K05094; EC 2.7.10.1]
- 124444944: fibroblast growth factor receptor 3-like [K05094; EC 2.7.10.1]
- 124453013: uncharacterized protein LOC124453013 [K05094; EC 2.7.10.1]
- 124453073: fibroblast growth factor receptor 1-like [K05094; EC 2.7.10.1]
- 124436367: NEDD4-like E3 ubiquitin-protein ligase WWP2 [K05633; EC 2.3.2.26]
- 124439557: actin-related protein 2/3 complex subunit 5-A-like [K05754]
- 124436287: actin-related protein 2/3 complex subunit 4 [K05755]
- 124435541: actin-related protein 2/3 complex subunit 3-like [K05756]
- 124447797: actin-related protein 2/3 complex subunit 1A-like [K05757]
- 124439893: actin-related protein 2/3 complex subunit 2-A-like isoform X1 [K05758]
- 124444067: atypical protein kinase C iota type [K06069; EC 2.7.11.13]
- 124437756: partitioning defective protein 6-like [K06093]
- 124441653: cation-independent mannose-6-phosphate receptor-like [K06564]
- 124435318: ras-related protein Rab-35-like [K07876]
- 124453295: ras-related protein Rab-5C-like [K07889]
- 124436631: ras-related protein Rab-22A-like [K07891]
- 124434890: ras-related protein rab7 [K07897; EC 3.6.5.2]
- 124441344: ras-related protein Rab-13-like isoform X1 [K07901]
- 124450371: ras-related protein Rab-8A-like [K07901]
- 124450413: ras-related protein Rab-8A-like [K07901]
- 124450414: ras-related protein Rab-10-like [K07901]
- 124450638: ras-related protein Rab-10-like [K07903]
- 124451120: ras-related protein Rab-11A-like [K07904]
- 124450913: ras-related protein Rab-11B [K07905]
- 124445277: ADP-ribosylation factor 1-like 2 [K07937]
- 124449590: ADP-ribosylation factor 3-like [K07937]
- 124451173: LOW QUALITY PROTEIN: ADP-ribosylation factor 1-like [K07937]
- 124434064: ADP-ribosylation factor 4-like [K07939]
- 124434866: ADP-ribosylation factor 4-like [K07939]
- 124453259: ADP-ribosylation factor 6 [K07941]
- 124444838: G protein-coupled receptor kinase [K08291; EC 2.7.11.16]
- 124434427: F-actin-capping protein subunit alpha-1-like [K10364]
- 124444073: F-actin-capping protein subunit beta-like [K10365]
- 124439821: kinesin heavy chain-like [K10396; EC 5.6.1.3]
- 124444692: kinesin-like protein KIN-UA [K10396; EC 5.6.1.3]
- 124433525: LOW QUALITY PROTEIN: E3 ubiquitin-protein ligase NEDD4-like [K10591; EC 2.3.2.26]
- 124457114: endophilin-A2-like [K11247]
- 124438514: LOW QUALITY PROTEIN: endophilin-B1-like [K11248]
- 124455532: AP-2 complex subunit alpha-2-like [K11824]
- 124443664: AP-2 complex subunit mu-like [K11826]
- 124452454: uncharacterized protein LOC124452454 [K11826]
- 124453611: AP-2 complex subunit sigma [K11827]
- 124450361: ubiquitin carboxyl-terminal hydrolase 8-like isoform X1 [K11839; EC 3.4.19.12]
- 124453466: AMSH-like protease [K11866; EC 3.4.19.12]
- 124449314: hepatocyte growth factor-regulated tyrosine kinase substrate-like [K12182]
- 124438599: tumor susceptibility gene 101 protein-like [K12183]
- 124445632: vacuolar protein sorting-associated protein 28 homolog [K12184]
- 124434419: vacuolar protein sorting-associated protein 37C-like [K12185]
- 124439816: vacuolar-sorting protein SNF8-like [K12188]
- 124452456: vacuolar protein-sorting-associated protein 25-like [K12189]
- 124445558: vacuolar protein-sorting-associated protein 36-like isoform X1 [K12190]
- 124452816: charged multivesicular body protein 2a-like [K12191]
- 124442646: charged multivesicular body protein 2b-like [K12192]
- 124444648: charged multivesicular body protein 3-like [K12193]
- 124437520: charged multivesicular body protein 4c-like [K12194]
- 124448795: LOW QUALITY PROTEIN: charged multivesicular body protein 6-A-like [K12195]
- 124437849: vacuolar protein sorting-associated protein 4A-like [K12196]
- 124436439: charged multivesicular body protein 1a-like [K12197]
- 124442486: charged multivesicular body protein 1b-like [K12197]
- 124441968: charged multivesicular body protein 5-like [K12198]
- 124442485: vacuolar protein sorting-associated protein VTA1 homolog [K12199]
- 124439704: LOW QUALITY PROTEIN: programmed cell death 6-interacting protein-like [K12200]
- 124442483: CD2-associated protein-like isoform X1 [K12470]
- 124447872: epsin-2-like [K12471]
- 124444377: epidermal growth factor receptor substrate 15-like 1 isoform X1 [K12472]
- 124440844: low density lipoprotein receptor adapter protein 1-B-like [K12474]
- 124440908: low density lipoprotein receptor adapter protein 1-A-like [K12474]
- 124445394: uncharacterized protein LOC124445394 [K12474]
- 124446378: uncharacterized protein LOC124446378 [K12474]
- 124447468: uncharacterized protein LOC124447468 [K12474]
- 124454765: uncharacterized protein LOC124454765 [K12474]
- 124453617: EH domain-containing protein 3-like [K12476]
- 124434238: early endosome antigen 1-like [K12478]
- 124446977: LOW QUALITY PROTEIN: vacuolar protein sorting-associated protein 45-like [K12479]
- 124435515: rab GTPase-binding effector protein 1-like isoform X1 [K12480]
- 124434168: rabenosyn-5-like [K12481]
- 124446880: vacuolar segregation protein PEP7-like [K12481]
- 124453759: RUN and FYVE domain-containing protein 2-like [K12482]
- 124433903: stromal membrane-associated protein 1-like [K12486]
- 124434548: ARF GTPase-activating protein GIT2-like [K12487]
- 124451687: LOW QUALITY PROTEIN: arf-GAP with SH3 domain, ANK repeat and PH domain-containing protein 2-like [K12488]
- 124442672: ADP-ribosylation factor GTPase-activating protein AGD2-like [K12489]
- 124444436: arf-GAP with coiled-coil, ANK repeat and PH domain-containing protein 2-like [K12489]
- 124440039: arf-GAP with GTPase, ANK repeat and PH domain-containing protein 1-like isoform X1 [K12491]
- 124436264: ADP-ribosylation factor GTPase-activating protein 1-like [K12492]
- 124439491: ADP-ribosylation factor GTPase-activating protein 2-like isoform X1 [K12493]
- 124453234: PH and SEC7 domain-containing protein 1-like isoform X1 [K12494]
- 124434310: LOW QUALITY PROTEIN: uncharacterized protein LOC124434310 [K12495]
- 124456284: myc box-dependent-interacting protein 1-like [K12562]
- 124446388: folate receptor alpha-like [K13649]
- 124446846: LOW QUALITY PROTEIN: uncharacterized protein LOC124446846 [K13649]
- 124443659: charged multivesicular body protein 7-like isoform X1 [K15053]
- 124443057: actin-related protein 2-B [K17260]
- 124454762: sorting nexin-2-like [K17917]
- 124442589: sorting nexin-12-like [K17918]
- 124456316: sorting nexin-4-like [K17919]
- 124442791: sorting nexin-6-like isoform X1 [K17920]
- 124447405: arf-GAP with Rho-GAP domain, ANK repeat and PH domain-containing protein 1-like isoform X1 [K18439]
- 124447901: cytohesin-1-like isoform X1 [K18441]
- 124451505: brefeldin A-inhibited guanine nucleotide-exchange protein 2-like isoform X1 [K18442]
- 124451506: brefeldin A-inhibited guanine nucleotide-exchange protein 1-like isoform X1 [K18442]
- 124458019: Golgi-specific brefeldin A-resistance guanine nucleotide exchange factor 1-like [K18443]
- 124441714: LOW QUALITY PROTEIN: WASH complex subunit 1-like [K18461]
- 124446180: WASH complex subunit 2-like isoform X1 [K18462]
- 124438604: WASH complex subunit 3-like [K18463]
- 124451492: WASH complex subunit 5-like [K18464]
- 124434661: WASH complex subunit 4-like [K18465]
- 124453677: LOW QUALITY PROTEIN: vacuolar protein sorting-associated protein 26B-like [K18466]
- 124435038: vacuolar protein sorting-associated protein 29 [K18467]
- 124436626: vacuolar protein sorting-associated protein 35-like [K18468]
- 124453162: actin-related protein 3 [K18584]
- 124440159: spartin [K19366]
- 124456199: maspardin [K19367]
- 124443605: protrudin [K19368]
- 124434515: LOW QUALITY PROTEIN: WAS\/WASL-interacting protein family member 1-like [K19475]
- 124453399: vacuolar protein sorting-associated protein IST1 [K19476]
- 124450741: mothers against decapentaplegic homolog 3 [K23605]

Name of this pathway: Endocytosis - Xenia sp. Carnegie-2017 (soft corals)
KEGG pathway xen04144
Class: Cellular Processes > Transport and catabolism
